Pentose and glucuronate interconversion in Tranquillimonas rosea

Class: Carbohydrate metabolism. Proteins placed by automatic annotation (unreviewed entries).

Member: mannonate dehydratase (EC 4.2.1.8). Genes: uxuA (SAMN04490244_105139, A0A1H9UA60)
  D-mannonate = 2-dehydro-3-deoxy-D-gluconate + H2O [RHEA:20097]
